CMP-3-deoxy-D-manno-octulosonate biosynthesis in Mucisphaera calidilacus

Class: Nucleotide-sugar biosynthesis. Proteins placed by automatic annotation (unreviewed entries).

Sub-pathway: CMP-3-deoxy-D-manno-octulosonate from 3-deoxy-D-manno-octulosonate and CTP
Step 1 of 1: 3-deoxy-manno-octulosonate cytidylyltransferase (EC 2.7.7.38). Genes: kpsU (Pan265_17990, A0A518BY83)
  3-deoxy-alpha-D-manno-oct-2-ulosonate + CTP = CMP-3-deoxy-beta-D-manno-octulosonate + diphosphate [RHEA:23448]
